XMP biosynthesis via de novo pathway in Marisediminitalea aggregata

Class: Purine metabolism. Proteins placed by automatic annotation (unreviewed entries).

Sub-pathway: XMP from IMP
Step 1 of 1: IMP dehydrogenase (EC 1.1.1.205). Genes: guaB (SAMN05216361_2590, A0A1M5LAF8)
  IMP + NAD(+) + H2O = XMP + NADH + H(+) [RHEA:11708]
